Pathway: Valine, leucine and isoleucine biosynthesis - Aquabacter sp. L1I39
KEGG pathway aqi00290
Organism: Aquabacter sp. L1I39 (Prokaryotes > Bacteria > Alphaproteobacteria > Aquabacter)
Genes are placed on KEGG's reference pathway by orthology. The organism may not use every step.
Class: Metabolism > Amino acid metabolism

[Valine/isoleucine biosynthesis, pyruvate => valine / 2-oxobutanoate => isoleucine (module M00019, complete in this genome)]
1. Pyruvate => (S)-2-Acetolactate. (S)-2-Acetolactate + CO2 <=> 2 Pyruvate (R00226, EC 2.2.1.6). Catalysed by acetolactate synthase I/II/III large subunit: J5J86_01580, J5J86_08795, J5J86_13625; acetolactate synthase I/III small subunit: ilvN (J5J86_08790).
2. (S)-2-Acetolactate <=> 3-Hydroxy-3-methyl-2-oxobutanoic acid (R05071, EC 1.1.1.86). Catalysed by ketol-acid reductoisomerase: ilvC (J5J86_08785).
3. 3-Hydroxy-3-methyl-2-oxobutanoic acid <=> (R)-2,3-Dihydroxy-3-methylbutanoate. (R)-2,3-Dihydroxy-3-methylbutanoate + NADP+ <=> 3-Hydroxy-3-methyl-2-oxobutanoic acid + NADPH + H+ (R04440, EC 1.1.1.86). Catalysed by ketol-acid reductoisomerase: ilvC.
Alternative to steps 2-3: (S)-2-Acetolactate => (R)-2,3-Dihydroxy-3-methylbutanoate. (R)-2,3-Dihydroxy-3-methylbutanoate + NADP+ <=> (S)-2-Acetolactate + NADPH + H+ (R04439, EC 1.1.1.86). Catalysed by ketol-acid reductoisomerase: ilvC.
4. (R)-2,3-Dihydroxy-3-methylbutanoate => 3-Methyl-2-oxobutanoic acid. (R)-2,3-Dihydroxy-3-methylbutanoate <=> 3-Methyl-2-oxobutanoic acid + H2O (R04441, EC 4.2.1.9). Catalysed by dihydroxy-acid dehydratase: ilvD (J5J86_20035).
5. 3-Methyl-2-oxobutanoic acid => L-Valine. L-Valine + 2-Oxoglutarate <=> 3-Methyl-2-oxobutanoic acid + L-Glutamate (R01214, EC 2.6.1.42). Catalysed by branched-chain amino acid aminotransferase: J5J86_16020, J5J86_17375.
6. New starting compound: 2-Oxobutanoate => (S)-2-Aceto-2-hydroxybutanoate. Pyruvate + 2-Oxobutanoate <=> (S)-2-Aceto-2-hydroxybutanoate + CO2 (R08648, EC 2.2.1.6). Catalysed by acetolactate synthase I/II/III large subunit: J5J86_01580, J5J86_08795, J5J86_13625; acetolactate synthase I/III small subunit: ilvN.
7. (S)-2-Aceto-2-hydroxybutanoate <=> (R)-3-Hydroxy-3-methyl-2-oxopentanoate (R05069, EC 1.1.1.86). Catalysed by ketol-acid reductoisomerase: ilvC.
8. (R)-3-Hydroxy-3-methyl-2-oxopentanoate <=> (R)-2,3-Dihydroxy-3-methylpentanoate. (R)-2,3-Dihydroxy-3-methylpentanoate + NADP+ <=> (R)-3-Hydroxy-3-methyl-2-oxopentanoate + NADPH + H+ (R05068, EC 1.1.1.86). Catalysed by ketol-acid reductoisomerase: ilvC.
9. (R)-2,3-Dihydroxy-3-methylpentanoate => (S)-3-Methyl-2-oxopentanoic acid. (R)-2,3-Dihydroxy-3-methylpentanoate <=> (S)-3-Methyl-2-oxopentanoic acid + H2O (R05070, EC 4.2.1.9). Catalysed by dihydroxy-acid dehydratase: ilvD.
10. (S)-3-Methyl-2-oxopentanoic acid => L-Isoleucine. L-Isoleucine + 2-Oxoglutarate <=> (S)-3-Methyl-2-oxopentanoic acid + L-Glutamate (R02199, EC 2.6.1.42). Catalysed by branched-chain amino acid aminotransferase: J5J86_16020, J5J86_17375.

[Leucine biosynthesis, 2-oxoisovalerate => 2-oxoisocaproate (module M00432, complete in this genome)]
1. 3-Methyl-2-oxobutanoic acid + Acetyl-CoA => alpha-Isopropylmalate. alpha-Isopropylmalate + CoA <=> Acetyl-CoA + 3-Methyl-2-oxobutanoic acid + H2O (R01213, EC 2.3.3.13). Catalysed by 2-isopropylmalate synthase: J5J86_09540, J5J86_16270.
2. alpha-Isopropylmalate <=> (2R,3S)-3-Isopropylmalate. alpha-Isopropylmalate <=> 2-Isopropylmaleate + H2O (R03968, EC 4.2.1.33). Catalysed by 3-isopropylmalate/(R)-2-methylmalate dehydratase large subunit: leuC (J5J86_03120), leuC (J5J86_11675); 3-isopropylmalate/(R)-2-methylmalate dehydratase small subunit: leuD (J5J86_03095), leuD (J5J86_11670). Then: (2R,3S)-3-Isopropylmalate <=> 2-Isopropylmaleate + H2O (R04001, EC 4.2.1.33). Catalysed by 3-isopropylmalate/(R)-2-methylmalate dehydratase large subunit: leuC; 3-isopropylmalate/(R)-2-methylmalate dehydratase small subunit: leuD.
3. (2R,3S)-3-Isopropylmalate => 4-Methyl-2-oxopentanoate. (2R,3S)-3-Isopropylmalate + NAD+ <=> (2S)-2-Isopropyl-3-oxosuccinate + NADH + H+ (R04426, EC 1.1.1.85). Catalysed by 3-isopropylmalate dehydrogenase: leuB (J5J86_13385). Then: 4-Methyl-2-oxopentanoate + CO2 <=> (2S)-2-Isopropyl-3-oxosuccinate (R01652). Non-enzymatic.

[Isoleucine biosynthesis, pyruvate => 2-oxobutanoate (module M00535, partly present)]
1. Pyruvate => (R)-2-Methylmalate. Reaction R07399. No gene is listed for this step.
2. (R)-2-Methylmalate => 2-Methylmaleate. (R)-2-Methylmalate <=> 2-Methylmaleate + H2O (R03896, EC 4.2.1.35). Catalysed by 3-isopropylmalate/(R)-2-methylmalate dehydratase large subunit: leuC; 3-isopropylmalate/(R)-2-methylmalate dehydratase small subunit: leuD.
3. 2-Methylmaleate => D-erythro-3-Methylmalate. 2-Methylmaleate + H2O <=> D-erythro-3-Methylmalate (R03898, EC 4.2.1.35). Catalysed by 3-isopropylmalate/(R)-2-methylmalate dehydratase large subunit: leuC; 3-isopropylmalate/(R)-2-methylmalate dehydratase small subunit: leuD.
4. D-erythro-3-Methylmalate => 2-Oxobutanoate. 2-Oxobutanoate + CO2 + NADH + H+ <=> D-erythro-3-Methylmalate + NAD+ (R00994, EC 1.1.1.85). Catalysed by 3-isopropylmalate dehydrogenase: leuB.

[Further reactions]
L-Threonine => 2-Oxobutanoate. L-Threonine <=> 2-Oxobutanoate + Ammonia (R00996, EC 4.3.1.19). Catalysed by threonine dehydratase: J5J86_01270, J5J86_11950, J5J86_16520.
3-Methyl-2-oxobutanoic acid => L-Valine. L-Valine + H2O + NAD+ <=> 3-Methyl-2-oxobutanoic acid + Ammonia + NADH + H+ (R01434, EC 1.4.1.9). Catalysed by leucine dehydrogenase: J5J86_05470.
(S)-3-Methyl-2-oxopentanoic acid => L-Isoleucine. L-Isoleucine + NAD+ + H2O <=> (S)-3-Methyl-2-oxopentanoic acid + Ammonia + NADH + H+ (R02196, EC 1.4.1.9). Catalysed by leucine dehydrogenase: J5J86_05470.
L-Leucine <=> 4-Methyl-2-oxopentanoate. L-Leucine + H2O + NAD+ <=> 4-Methyl-2-oxopentanoate + Ammonia + NADH + H+ (R01088, EC 1.4.1.9). Catalysed by leucine dehydrogenase: J5J86_05470.
L-Leucine <=> 4-Methyl-2-oxopentanoate. L-Leucine + 2-Oxoglutarate <=> 4-Methyl-2-oxopentanoate + L-Glutamate (R01090, EC 2.6.1.42). Catalysed by branched-chain amino acid aminotransferase: J5J86_16020, J5J86_17375.

[Modules complete in this genome]
Valine/isoleucine biosynthesis, pyruvate => valine / 2-oxobutanoate => isoleucine (M00019)
Isoleucine biosynthesis, threonine => 2-oxobutanoate => isoleucine (M00570)
Leucine biosynthesis, 2-oxoisovalerate => 2-oxoisocaproate (M00432)
